Fatty acid beta-oxidation in Lentzea fradiae

Class: Lipid metabolism. Proteins placed by automatic annotation (unreviewed entries).

Member: 3-hydroxyacyl-CoA dehydrogenase (EC 1.1.1.35). Genes: SAMN05216553_112202 (A0A1G7XSI8), SAMN05216553_113200 (A0A1G7YB22)
  a (3S)-3-hydroxyacyl-CoA + NAD(+) = a 3-oxoacyl-CoA + NADH + H(+) [RHEA:22432]
